Protein modification > phosphorylation > TKL protein kinase superfamily > LRR-X protein kinase families > protein kinase (LRR-Xb)
Pisum sativum, MapMan bin assignment (PLAZA 5.0)

Identifier: 18.4.1.10.2
Parent bin: Protein modification > phosphorylation > TKL protein kinase superfamily > LRR-X protein kinase families

Genes assigned to this bin (7):
- Psat0s2980g0200
- Psat4g048960
- Psat5g201600
- Psat5g231080
- Psat5g241880
- Psat6g191120
- Psat7g085640
